CTP biosynthesis via salvage pathway in Texcoconibacillus texcoconensis

Class: Pyrimidine metabolism. Proteins placed by automatic annotation (unreviewed entries).

Sub-pathway: CTP from cytidine
Step 1 of 3: uridine/cytidine kinase (EC 2.7.1.48). Genes: udk (HNQ41_001338, A0A840QP77)
  cytidine + ATP = CMP + ADP + H(+) [RHEA:24674]
  uridine + ATP = UMP + ADP + H(+) [RHEA:16825]
